One subsystem of AGORA2 Lactobacillus intestinalis ERR2221123, a genome-scale metabolic model of Lactobacillus intestinalis ERR2221123, version 2.01: 14 reactions and 16 genes.
Reactions are grouped by the subsystem they have in other AGORA2 strains.

1. N-Acetylneuraminate lyase, EC 4.1.3.3
   N-acetylneuraminate → N-acetyl-D-mannosamine + Pyruvate  (cytoplasm)
   Genes: ERR2221123.contigs.RAST.CDS.1585

2. N-Acetyl-D-Mannosamine Kinase, EC 2.7.1.60
   N-acetyl-D-mannosamine + ATP → N-acetyl-D-mannosamine 6-phosphate(2-) + ADP + proton  (cytoplasm)
   Genes: ERR2221123.contigs.RAST.CDS.1584

3. N-acetylmannosamine 6-phosphate epimerase, EC 5.1.3.9
   N-acetyl-D-mannosamine 6-phosphate(2-) ⇌ N-acetyl-D-glucosamine 6-phosphate(2-)  (cytoplasm)
   Genes: ERR2221123.contigs.RAST.CDS.1579

4. N-Acetylglucosamine-6-Phosphate Deacetylase, EC 3.5.1.25
   N-acetyl-D-glucosamine 6-phosphate(2-) + Water → Acetate + D-Glucosamine 6-phosphate  (cytoplasm)
   Genes: ERR2221123.contigs.RAST.CDS.1409

5. Glucosamine-6-Phosphate Deaminase, EC 3.5.99.6
   D-Glucosamine 6-phosphate + Water → D-Fructose 6-phosphate + Ammonium  (cytoplasm)
   Genes: ERR2221123.contigs.RAST.CDS.904

6. Glutamine-Fructose-6-Phosphate Transaminase, EC 2.6.1.16
   D-Fructose 6-phosphate + L-glutamine → D-Glucosamine 6-phosphate + L-glutamate  (cytoplasm)
   Genes: ERR2221123.contigs.RAST.CDS.560

7. UDP-N-acetyl-D-glucosamine 2-epimerase (Hydrolysis), EC 3.2.1.183, 5.1.3.14, 5.1.3.7
   Water + UDP-N-acetyl-alpha-D-glucosamine(2-) ⇌ N-acetyl-D-mannosamine + proton + UDP  (cytoplasm)
   Genes: ERR2221123.contigs.RAST.CDS.674

8. Hexosaminidase, EC 3.2.1.52
   N,N-diacetylchitobiose + Water ⇌ 2 N-acetyl-D-glucosamine  (cytoplasm)
   Genes: ERR2221123.contigs.RAST.CDS.167

9. UDP-N-Acetylglucosamine Diphosphorylase, EC 2.7.7.23
   N-Acetyl-D-glucosamine 1-phosphate + proton + UTP → Diphosphate + UDP-N-acetyl-alpha-D-glucosamine(2-)  (cytoplasm)
   Genes: ERR2221123.contigs.RAST.CDS.52 and ERR2221123.contigs.RAST.CDS.52

10. UDP-N-acetylglucosamine 2-epimerase, EC 5.1.3.14
   UDP-N-acetyl-alpha-D-glucosamine(2-) ⇌ UDP-N-acetyl-D-mannosamine  (cytoplasm)
   Genes: ERR2221123.contigs.RAST.CDS.674

11. beta-1,4-N-acetylmannosaminyltransferase, EC 2.4.1.187
   UDP-N-acetyl-D-mannosamine + Undecaprenyl diphospho N-acetyl-glucosamine ⇌ N-Acetyl-beta-D-mannosaminyl-1,4-N-acetyl-D- glucosaminyldiphosphoundecaprenol + proton + UDP  (cytoplasm)
   Genes: ERR2221123.contigs.RAST.CDS.1263

12. UDP-N-Acetylglucosamine 4-Epimerase, EC 5.1.3.7
   UDP-N-acetyl-alpha-D-glucosamine(2-) ⇌ UDP-N-acetyl-D-galactosamine(2-)  (cytoplasm)
   Genes: ERR2221123.contigs.RAST.CDS.1293 or ERR2221123.contigs.RAST.CDS.11 or ERR2221123.contigs.RAST.CDS.589 or ERR2221123.contigs.RAST.CDS.81

13. UDP-N-acetylglucosamine 1-carboxyvinyltransferase (EC 2.5.1.7)
   Phosphoenolpyruvate + UDP-N-acetyl-alpha-D-glucosamine(2-) ⇌ hydrogenphosphate + UDP-N-acetyl-3-O-(1-carboxyvinyl)-D-glucosamine  (cytoplasm)
   Genes: ERR2221123.contigs.RAST.CDS.823

14. UDPgalactopyranose mutase, EC 5.4.99.9
   UDP-D-galactose(2-) → UDP-D-galacto-1,4-furanose  (cytoplasm)
   Genes: ERR2221123.contigs.RAST.CDS.1649

Genes: ERR2221123.contigs.RAST.CDS.1585, ERR2221123.contigs.RAST.CDS.1409, ERR2221123.contigs.RAST.CDS.167, ERR2221123.contigs.RAST.CDS.1579, ERR2221123.contigs.RAST.CDS.1584, ERR2221123.contigs.RAST.CDS.904, ERR2221123.contigs.RAST.CDS.560, ERR2221123.contigs.RAST.CDS.1263, ERR2221123.contigs.RAST.CDS.674, ERR2221123.contigs.RAST.CDS.1293, ERR2221123.contigs.RAST.CDS.11, ERR2221123.contigs.RAST.CDS.589, ERR2221123.contigs.RAST.CDS.81, ERR2221123.contigs.RAST.CDS.823, ERR2221123.contigs.RAST.CDS.52, ERR2221123.contigs.RAST.CDS.1649

Subsystem: Aminosugar metabolism